Organism: Triticum turgidum
Source: MapMan bin assignment (PLAZA 5.0)

Genes assigned to this bin (2):
- TRITD2Bv1G213840
- TRITD2Av1G251940

MapMan bin: Carbohydrate metabolism > starch metabolism > degradation > sugar translocation > maltose transporter (MEX)
Identifier: 3.2.3.4.1
Parent bin: Carbohydrate metabolism > starch metabolism > degradation > sugar translocation
